# RNA biosynthesis > transcriptional activation > CAMTA transcription factor

Organism: Arabidopsis thaliana
Source: MapMan bin assignment (Mercator4 X4, Ensembl Plants 39)

Genes assigned to this bin (5):
- AT1G67310 (Calmodulin-binding transcription activator protein with CG-1 and Ankyrin domain)
- AT3G16940 (calmodulin-binding transcription activator)
- AT5G64220 (Calmodulin-binding transcription activator protein with CG-1 and Ankyrin domain)
- EICBP.B (ethylene induced calmodulin binding protein)
- SR1

Identifier: 15.7.26
Parent bin: RNA biosynthesis > transcriptional activation
